Organism: Arabidopsis thaliana

Ligands in cell-cell communication lists:
- AT5G10760: listed by PlantPhoneDB; from STRING

Receptor: RING1